# Central carbon metabolism in cancer - Saimiri boliviensis boliviensis (Bolivian squirrel monkey)
KEGG pathway sbq05230
Organism: Saimiri boliviensis boliviensis (Bolivian squirrel monkey) (Eukaryotes > Animals > Mammals > Primates)
Derived from the reference map by orthology, which does not show that the pathway is active here.
Class: Human Diseases > Cancer: overview

## Interactions and regulation (reference wiring, genes placed by orthology)
  Key: -> activation, -| inhibition, => induced expression, =| repressed expression, --- binding, -+- dissociation, ..> indirect effect, -/- lost interaction, ... state change.
  TP53 -> 101043568 [SCO2] (indirect effect)
  SIRT6 -| MYC; HIF1A
  KIT group (KIT, MET, RET, EGFR, ERBB2, NTRK1, NTRK3, PDGFRA, PDGFRB, FGFR1, FGFR2, FGFR3, FLT3) -> HRAS/KRAS/NRAS (indirect effect)
  HRAS/KRAS/NRAS -> RAF1
  RAF1 -> MAP2K1/MAP2K2 (phosphorylation)
  MAP2K1/MAP2K2 -> MAPK3/MAPK1 (phosphorylation)
  MAPK3/MAPK1 -> MYC (phosphorylation)
  MYC => GLS2/GLS; SLC1A5; SLC2A2; SLC2A1; HK3 group (HK3, HK1, HK2, HKDC1); PGAM1/PGAM2/104651218 [PGAM]; PKM; LDHB group (LDHB, LDHAL6B, LDHAL6A, 101029986 [LDH], 101047174 [LDH], 101047497 [LDH])
  TP53 -/- 101043568 [SCO2]
  TP53 -/- G6PD; SLC2A1/SLC2A2
  SIRT6 -/- MYC; HIF1A
  HIF1A => SLC2A1; HK3 group; PGAM1/PGAM2/104651218 [PGAM]; LDHB group; PKM; PFKL/PFKM/PFKP; PDK1
  EGFR -> PIK3CB group (PIK3CB, PIK3CA, PIK3CD, PIK3R1, PIK3R2, PIK3R3) (indirect effect)
  PIK3CB group -> AKT1/AKT2/AKT3 (indirect effect)
  AKT1/AKT2/AKT3 -> MTOR (indirect effect)
  MTOR -> HIF1A; SLC7A5 (indirect effect)
  ERBB2 -> PIK3CB group (indirect effect)
  MET -> PIK3CB group (indirect effect)
  TP53 -/- 101048827 [TIGAR]; PTEN
  PDK1 -| PDHA2/PDHA1/PDHB

## Genes
  101029986: LOW QUALITY PROTEIN: L-lactate dehydrogenase A-like 6B [K00016; EC 1.1.1.27]
  LDHB (101041318): LOW QUALITY PROTEIN: L-lactate dehydrogenase B chain [K00016; EC 1.1.1.27]
  LDHAL6B (101045050): L-lactate dehydrogenase A-like 6B [K00016; EC 1.1.1.27]
  101047174: L-lactate dehydrogenase C chain isoform X1 [K00016; EC 1.1.1.27]
  101047497: LOW QUALITY PROTEIN: L-lactate dehydrogenase A chain [K00016; EC 1.1.1.27]
  LDHAL6A (101048261): L-lactate dehydrogenase A-like 6A [K00016; EC 1.1.1.27]
  IDH1 (101029012): isocitrate dehydrogenase [NADP] cytoplasmic [K00031; EC 1.1.1.42]
  IDH2 (101036463): isocitrate dehydrogenase [NADP], mitochondrial [K00031; EC 1.1.1.42]
  G6PD (101042884): glucose-6-phosphate 1-dehydrogenase [K00036; EC 1.1.1.49, 1.1.1.363]
  PDHA2 (101046119): pyruvate dehydrogenase E1 component subunit alpha, testis-specific form, mitochondrial isoform X1 [K00161; EC 1.2.4.1]
  PDHA1 (101051150): pyruvate dehydrogenase E1 component subunit alpha, somatic form, mitochondrial [K00161; EC 1.2.4.1]
  PDHB (101028429): pyruvate dehydrogenase E1 component subunit beta, mitochondrial [K00162; EC 1.2.4.1]
  HK3 (101029285): hexokinase-3 [K00844; EC 2.7.1.1]
  HK1 (101047051): hexokinase-1 [K00844; EC 2.7.1.1]
  HK2 (101047634): hexokinase-2 [K00844; EC 2.7.1.1]
  HKDC1 (101049162): putative hexokinase HKDC1 [K00844; EC 2.7.1.1]
  PFKL (101031244): ATP-dependent 6-phosphofructokinase, liver type isoform X1 [K00850; EC 2.7.1.11]
  PFKM (101040210): ATP-dependent 6-phosphofructokinase, muscle type [K00850; EC 2.7.1.11]
  PFKP (101044335): ATP-dependent 6-phosphofructokinase, platelet type isoform X1 [K00850; EC 2.7.1.11]
  PKM (101027444): pyruvate kinase PKM isoform X1 [K00873; EC 2.7.1.40]
  PIK3CB (101027982): phosphatidylinositol 4,5-bisphosphate 3-kinase catalytic subunit beta isoform isoform X1 [K00922; EC 2.7.1.153]
  PIK3CA (101029768): phosphatidylinositol 4,5-bisphosphate 3-kinase catalytic subunit alpha isoform [K00922; EC 2.7.1.153]
  PIK3CD (101052779): phosphatidylinositol 4,5-bisphosphate 3-kinase catalytic subunit delta isoform isoform X1 [K00922; EC 2.7.1.153]
  PTEN (101039215): phosphatidylinositol 3,4,5-trisphosphate 3-phosphatase and dual-specificity protein phosphatase PTEN [K01110; EC 3.1.3.16, 3.1.3.48, 3.1.3.67]
  GLS2 (101036154): glutaminase liver isoform, mitochondrial isoform X1 [K01425; EC 3.5.1.2]
  GLS (101044145): glutaminase kidney isoform, mitochondrial isoform X1 [K01425; EC 3.5.1.2]
  PGAM1 (101028879): phosphoglycerate mutase 1 [K01834; EC 5.4.2.11]
  PGAM2 (101053434): phosphoglycerate mutase 2 [K01834; EC 5.4.2.11]
  104651218: phosphoglycerate mutase 1-like [K01834; EC 5.4.2.11]
  PIK3R1 (101032496): phosphatidylinositol 3-kinase regulatory subunit alpha isoform X1 [K02649]
  PIK3R2 (101033359): phosphatidylinositol 3-kinase regulatory subunit beta [K02649]
  PIK3R3 (101050592): phosphatidylinositol 3-kinase regulatory subunit gamma isoform X1 [K02649]
  HRAS (101047663): GTPase HRas isoform X2 [K02833]
  NTRK1 (101035626): high affinity nerve growth factor receptor isoform X2 [K03176; EC 2.7.10.1]
  EGFR (101047461): epidermal growth factor receptor [K04361; EC 2.7.10.1]
  FGFR1 (101033213): fibroblast growth factor receptor 1 isoform X1 [K04362; EC 2.7.10.1]
  PDGFRA (101040156): platelet-derived growth factor receptor alpha isoform X1 [K04363; EC 2.7.10.1]
  RAF1 (101054052): RAF proto-oncogene serine/threonine-protein kinase isoform X2 [K04366; EC 2.7.11.1]
  MAP2K1 (101040361): dual specificity mitogen-activated protein kinase kinase 1 [K04368; EC 2.7.12.2]
  MAP2K2 (101036151): dual specificity mitogen-activated protein kinase kinase 2 [K04369; EC 2.7.12.2]
  MAPK3 (101038546): mitogen-activated protein kinase 3 [K04371; EC 2.7.11.24]
  MAPK1 (101043202): mitogen-activated protein kinase 1 [K04371; EC 2.7.11.24]
  MYC (101047066): myc proto-oncogene protein isoform X2 [K04377]
  TP53 (101043647): cellular tumor antigen p53 [K04451]
  AKT1 (101034861): RAC-alpha serine/threonine-protein kinase [K04456; EC 2.7.11.1]
  AKT2 (101040766): RAC-beta serine/threonine-protein kinase isoform X1 [K04456; EC 2.7.11.1]
  AKT3 (101045714): RAC-gamma serine/threonine-protein kinase isoform X1 [K04456; EC 2.7.11.1]
  ERBB2 (101043415): receptor tyrosine-protein kinase erbB-2 isoform X2 [K05083; EC 2.7.10.1]
  PDGFRB (101040158): platelet-derived growth factor receptor beta [K05089; EC 2.7.10.1]
  KIT (101037282): mast/stem cell growth factor receptor Kit isoform X4 [K05091; EC 2.7.10.1]
  FLT3 (101027591): receptor-type tyrosine-protein kinase FLT3 [K05092; EC 2.7.10.1]
  FGFR2 (101033845): fibroblast growth factor receptor 2 isoform X11 [K05093; EC 2.7.10.1]
  FGFR3 (101051421): fibroblast growth factor receptor 3 isoform X1 [K05094; EC 2.7.10.1]
  MET (101038696): hepatocyte growth factor receptor isoform X2 [K05099; EC 2.7.10.1]
  NTRK3 (101048153): NT-3 growth factor receptor isoform X1 [K05101; EC 2.7.10.1]
  RET (101053966): proto-oncogene tyrosine-protein kinase receptor Ret [K05126; EC 2.7.10.1]
  SLC1A5 (101030700): solute carrier family 1 (neutral amino acid transporter), member 5 [K05616]
  MTOR (101047083): serine/threonine-protein kinase mTOR [K07203; EC 2.7.11.1]
  SLC2A1 (101049410): solute carrier family 2, facilitated glucose transporter member 1 [K07299]
  SLC2A2 (101053596): solute carrier family 2, facilitated glucose transporter member 2 [K07593]
  KRAS (101047035): GTPase KRas isoform X1 [K07827]
  NRAS (101036877): GTPase NRas [K07828]
  SLC16A3 (101028196): MFS transporter, MCT family, solute carrier family 16 (monocarboxylic acid transporters), member 3 [K08180]
  HIF1A (101044689): hypoxia-inducible factor 1-alpha isoform X2 [K08268]
  SIRT3 (101050089): NAD-dependent protein deacetylase sirtuin-3, mitochondrial isoform X2 [K11413; EC 2.3.1.286]
  SIRT6 (101037109): NAD-dependent protein deacetylase sirtuin-6 isoform X2 [K11416; EC 2.3.1.286]
  PDK1 (101037963): [Pyruvate dehydrogenase (acetyl-transferring)] kinase isozyme 1, mitochondrial [K12077; EC 2.7.11.2]
  GCK (101027980): glucokinase isoform X1 [K12407; EC 2.7.1.2]
  SLC7A5 (101029315): solute carrier family 7 (L-type amino acid transporter), member 5 [K13780]
  101048827: fructose-2,6-bisphosphatase [K14634; EC 3.1.3.46]
  101043568: protein SCO2 [K23755]
